Pathway: Motor proteins - Phanerochaete carnosa
KEGG pathway pco04814
Organism: Phanerochaete carnosa (Eukaryotes > Fungi > Basidiomycetes > Agaricomycetes)
Derived from the reference map by orthology, which does not show that the pathway is active here.
Class: Cellular Processes > Cell motility

[Genes]
PHACADRAFT_263710: hypothetical protein [K10415]
PHACADRAFT_250433: hypothetical protein [K10416]
PHACADRAFT_264942: hypothetical protein [K10418]
PHACADRAFT_253315: hypothetical protein [K10419]
PHACADRAFT_112443: hypothetical protein [K04648]
PHACADRAFT_150266: hypothetical protein [K10426]
PHACADRAFT_175798: hypothetical protein [K10427]
PHACADRAFT_204766: hypothetical protein [K10428]
PHACADRAFT_134137: hypothetical protein [K16575]
PHACADRAFT_117568: hypothetical protein [K16576]
PHACADRAFT_262378: hypothetical protein [K10364]
PHACADRAFT_252425: hypothetical protein [K10365]
PHACADRAFT_94105: hypothetical protein [K16536]
PHACADRAFT_249557: hypothetical protein [K07374]
PHACADRAFT_249560: hypothetical protein [K07374]
PHACADRAFT_263194: hypothetical protein [K07375]
PHACADRAFT_139089: hypothetical protein [K07375]
PHACADRAFT_173908: hypothetical protein [K10389]
PHACADRAFT_256280: hypothetical protein [K10396; EC 5.6.1.3]
PHACADRAFT_137422: hypothetical protein [K10392]
PHACADRAFT_173717: hypothetical protein [K10398]
PHACADRAFT_82475: hypothetical protein [K10402]
PHACADRAFT_262108: hypothetical protein [K11498]
PHACADRAFT_193079: hypothetical protein [K10403]
PHACADRAFT_186255: hypothetical protein [K10393]
PHACADRAFT_166769: hypothetical protein [K10405; EC 5.6.1.4]
PHACADRAFT_248292: hypothetical protein [K10356]
PHACADRAFT_144677: hypothetical protein [K10357]
PHACADRAFT_249164: hypothetical protein [K10355]
PHACADRAFT_263381: hypothetical protein [K17945]
PHACADRAFT_264360: hypothetical protein [K17945]
